Organism: Marchantia polymorpha
Source: MapMan bin assignment (PLAZA 5.0)

Component COX5b (1):
Mapoly0010s0004

Component COX5c (2):
Mapoly0107s0003, Mapoly0089s0043

Component COX6a (1):
Mapoly0043s0104

Component COX6b (1):
Mapoly0098s0035

MapMan bin: Cellular respiration > oxidative phosphorylation > cytochrome c oxidase complex > core components
Identifier: 2.4.5.1
Parent bin: Cellular respiration > oxidative phosphorylation > cytochrome c oxidase complex
Child terms with annotated genes: Cellular respiration > oxidative phosphorylation > cytochrome c oxidase complex > core components > component COX5b (1); Cellular respiration > oxidative phosphorylation > cytochrome c oxidase complex > core components > component COX5c (2); Cellular respiration > oxidative phosphorylation > cytochrome c oxidase complex > core components > component COX6a (1); Cellular respiration > oxidative phosphorylation > cytochrome c oxidase complex > core components > component COX6b (1)
